Cell wall organisation > hemicellulose > xyloglucan > biosynthesis > 1,4-beta-glucan synthase (CSLC)
Cardamine hirsuta, MapMan bin assignment (PLAZA 5.0)

Identifier: 21.2.1.1.1
Parent bin: Cell wall organisation > hemicellulose > xyloglucan > biosynthesis

Genes assigned to this bin (5):
CARHR081980 CARHR117300 CARHR149800 CARHR239470 CARHR259210
